Pathway: Tyrosine metabolism - Proteus hauseri
KEGG pathway phau00350
Organism: Proteus hauseri (Prokaryotes > Bacteria > Enterobacteria > Proteus)
Derived from the reference map by orthology, which does not show that the pathway is active here.
Class: Metabolism > Amino acid metabolism

[Reactions]
* L-Tyrosine <=> 3-(4-Hydroxyphenyl)pyruvate. L-Tyrosine + 2-Oxoglutarate <=> 3-(4-Hydroxyphenyl)pyruvate + L-Glutamate (R00734, EC 2.6.1.1, 2.6.1.57, 2.6.1.9). Catalysed by aspartate aminotransferase: PH4a_13145; histidinol-phosphate aminotransferase: PH4a_12795, PH4a_16640; aromatic-amino-acid transaminase: PH4a_05265.
* 4-Hydroxyphenylacetate => 3,4-Dihydroxyphenylacetate. 4-Hydroxyphenylacetate + Oxygen + NADH + H+ <=> 3,4-Dihydroxyphenylacetate + NAD+ + H2O (R02698, EC 1.14.14.9). Catalysed by flavin reductase (NADH): hpaC (PH4a_11160).
* Succinate semialdehyde => Succinate. Succinate semialdehyde + NAD+ + H2O <=> Succinate + NADH + H+ (R00713, EC 1.2.1.16). Catalysed by succinate-semialdehyde dehydrogenase / glutarate-semialdehyde dehydrogenase: gabD (PH4a_08380).
* Succinate semialdehyde => Succinate. Succinate semialdehyde + NADP+ + H2O <=> Succinate + NADPH + H+ (R00714, EC 1.2.1.16, 1.2.1.79). Catalysed by succinate-semialdehyde dehydrogenase / glutarate-semialdehyde dehydrogenase: gabD.
* 3-Hydroxyphenylacetate => 3,4-Dihydroxyphenylacetate. 3-Hydroxyphenylacetate + Oxygen + NADH + H+ <=> 3,4-Dihydroxyphenylacetate + NAD+ + H2O (R03299, EC 1.14.14.9). Catalysed by flavin reductase (NADH): hpaC.
* 3,4-Dihydroxyphenylethyleneglycol <=> 3,4-Dihydroxymandelaldehyde. 3,4-Dihydroxyphenylethyleneglycol + NAD+ <=> 3,4-Dihydroxymandelaldehyde + NADH + H+ (R04880, EC 1.1.1.1). Catalysed by S-(hydroxymethyl)glutathione dehydrogenase / alcohol dehydrogenase: PH4a_12000; acetaldehyde dehydrogenase / alcohol dehydrogenase: PH4a_16755; alcohol dehydrogenase: PH4a_12765.
